A KEGG organism pathway
Organism: Streptomyces glycanivorans (Prokaryotes > Bacteria > Actinomycetota > Streptomyces)
Derived from the reference map by orthology, which does not show that the pathway is active here.
Only part of this genome's gene assignments is listed here.

Genes:
- hutH (P8A20_13315): histidine ammonia-lyase [K01745; EC 4.3.1.3]

The pathway described above: Cornified envelope formation - Streptomyces glycanivorans
KEGG pathway sgly04382
Class: Organismal Systems > Development and regeneration
